reductive TCA cycle I in Saccharina latissima
Subsystem of 16bestgem Saccharina latissima FEMALE, a genome-scale metabolic model of Saccharina latissima. It holds 7 reactions and 20 genes.

- citrate + CoA + ATP -> oxaloacetate + acetyl-CoA + phosphate + ADP in the cytosol. ATP:citrate oxaloacetate-lyase ((pro-3S)-CH2COO- ->acetyl-CoA), encoded by S_latissima_F_contig147_3408_1.
- (S)-malate + NAD+ <-> oxaloacetate + NADH + H+ in the cytosol. (S)-malate:NAD+ oxidoreductase, encoded by (S_latissima_F_contig165_4368_1) or (S_latissima_F_contig376_10705_1) or (S_latissima_F_contig1076_646_1) or (S_latissima_F_contig2738_8534_1) or (S_latissima_F_contig406_11232_1).
- (S)-malate <-> fumarate + H2O in the cytosol. (S)-Malate hydro-lyase, encoded by (S_latissima_F_contig498_12497_1) or (S_latissima_F_contig118_1420_1) or (S_latissima_F_contig741_15277_1) or (S_latissima_F_contig21_6369_1).
- a menaquinol + fumarate <-> a menaquinone + succinate in the cytosol. FRD, encoded by (S_latissima_F_contig518_12859_1) or (S_latissima_F_contig178_4964_1) or (S_latissima_F_contig1068_562_1) or (S_latissima_F_contig849_16362_1) or (S_latissima_F_contig178_4963_1).
- succinate + CoA + ATP <-> ADP + phosphate + succinyl-CoA in the cytosol. Succinate:CoA ligase (ADP-forming), encoded by (S_latissima_F_contig628_14087_1) or (S_latissima_F_contig121_1636_1).
- D-threo-isocitrate + NADP+ <-> 2-oxoglutarate + CO2 + NADPH in the cytosol. IDH (ambiguous), encoded by S_latissima_F_contig23_7114_1.
- pyruvate + hydrogencarbonate + ATP -> H+ + oxaloacetate + ADP + phosphate in the cytosol. Pyruvate:carbon-dioxide ligase (ADP-forming), encoded by (S_latissima_F_contig299_9196_1) or (S_latissima_F_contig1061_534_1).

Genes: S_latissima_F_contig147_3408_1, S_latissima_F_contig498_12497_1, S_latissima_F_contig118_1420_1, S_latissima_F_contig741_15277_1, S_latissima_F_contig21_6369_1, S_latissima_F_contig23_7114_1, S_latissima_F_contig165_4368_1, S_latissima_F_contig376_10705_1, S_latissima_F_contig1076_646_1, S_latissima_F_contig2738_8534_1, S_latissima_F_contig406_11232_1, S_latissima_F_contig299_9196_1, S_latissima_F_contig1061_534_1, S_latissima_F_contig518_12859_1, S_latissima_F_contig178_4964_1, S_latissima_F_contig1068_562_1, S_latissima_F_contig849_16362_1, S_latissima_F_contig178_4963_1, S_latissima_F_contig628_14087_1, S_latissima_F_contig121_1636_1